AMP biosynthesis via de novo pathway in Mobiluncus curtisii ATCC 43063

Class: Purine metabolism. Proteins placed by automatic annotation (unreviewed entries).

Sub-pathway: AMP from IMP
Step 1 of 2: adenylosuccinate synthase (EC 6.3.4.4). Genes: purA (HMPREF0573_10800, D6ZK70)
  IMP + L-aspartate + GTP = N(6)-(1,2-dicarboxyethyl)-AMP + GDP + phosphate + 2 H(+) [RHEA:15753]
